Organism: Paenibacillus albus. Proteins placed by automatic annotation (unreviewed entries).

Member: coproporphyrinogen III oxidase (coproporphyrin-forming) (EC 1.3.3.15). Genes: hemG (EJC50_23585, A0A3Q8X7M3)
  coproporphyrinogen III + 3 O2 = coproporphyrin III + 3 H2O2 [RHEA:43436]
Member: coproporphyrin ferrochelatase (EC 4.99.1.9). Genes: cpfC (EJC50_23590, A0A3Q8XA62)
  Fe-coproporphyrin III + 2 H(+) = coproporphyrin III + Fe(2+) [RHEA:49572]

Pathway: protoheme biosynthesis (porphyrin-containing compound metabolism) in Paenibacillus albus.
